3-phenylpropanoate degradation in Klebsiella pneumoniae subsp. pneumoniae HS11286

Class: Aromatic compound metabolism. Proteins placed by automatic annotation (unreviewed entries).

Member: 2-oxopent-4-enoate hydratase (EC 4.2.1.80). Genes: mhpD (KPHS_31010, A0A0H3GZB7)
  (S)-4-hydroxy-2-oxopentanoate = (2Z)-2-hydroxypenta-2,4-dienoate + H2O [RHEA:22580]
Member: 4-hydroxy-2-oxovalerate aldolase (EC 4.1.3.39). Genes: mhpE (KPHS_30990, A0A0H3GU24)
  (S)-4-hydroxy-2-oxopentanoate = acetaldehyde + pyruvate [RHEA:22624]
Member: acetaldehyde dehydrogenase (acetylating) (EC 1.2.1.10). Genes: mhpF (KPHS_31000, A0A0H3GR43)
  acetaldehyde + NAD(+) + CoA = acetyl-CoA + NADH + H(+) [RHEA:23288]
Member: 3-(3-hydroxy-phenyl)propanoic acid hydroxylase (EC 1.14.13.127). Genes: mhpA (KPHS_31050, A0A0H3GR47)
  (2E)-3-(3-hydroxyphenyl)prop-2-enoate + NADH + O2 + H(+) = (2E)-3-(2,3-dihydroxyphenyl)prop-2-enoate + NAD(+) + H2O [RHEA:27846]
  3-(3-hydroxyphenyl)propanoate + NADH + O2 + H(+) = 3-(2,3-dihydroxyphenyl)propanoate + NAD(+) + H2O [RHEA:24785]
Member: 2-hydroxy-6-oxonona-2,4-dienedioate hydrolase (EC 3.7.1.14). Genes: mhpC (KPHS_31020, A0A0H3GPF7)
  (2Z,4E)-2-hydroxy-6-oxonona-2,4-dienedioate + H2O = (2Z)-2-hydroxypenta-2,4-dienoate + succinate + H(+) [RHEA:34187]
  (2Z,4E,7E)-2-hydroxy-6-oxonona-2,4,7-trienedioate + H2O = (2Z)-2-hydroxypenta-2,4-dienoate + fumarate + H(+) [RHEA:34191]
